Histidine metabolism in Mycobacterium arosiense ATCC BAA 1401 DSM 45069
Subsystem of EMBL GEMs Mycobacterium arosiense ATCC BAA 1401 DSM 45069, a genome-scale metabolic model of Mycobacterium arosiense ATCC BAA 1401 DSM 45069. It holds 10 reactions and 12 genes.
The model file names no subsystems; reactions are grouped by the subsystem or pathway that their identifiers have in BiGG, VMH, KEGG or MetaCyc, so a group may be only a fragment of its pathway.

1. Phosphoribosylpyrophosphate synthetase (PRPPS), EC 2.7.6.1
   ATP + Alpha-D-Ribose 5-phosphate <-> AMP + H+ + 5-Phospho-alpha-D-ribose 1-diphosphate  (cytosol)
   Genes: WP_083065167.1

2. ATP phosphoribosyltransferase (ATPPRT), EC 2.4.2.17
   ATP + 5-Phospho-alpha-D-ribose 1-diphosphate -> Diphosphate + 1-(5-Phosphoribosyl)-ATP  (cytosol)
   Genes: WP_083065325.1

3. Phosphoribosyl-ATP pyrophosphatase (PRATPP), EC 3.6.1.31
   H2O + 1-(5-Phosphoribosyl)-ATP -> H+ + Diphosphate + 1-(5-Phosphoribosyl)-AMP  (cytosol)
   Genes: WP_083065324.1

4. Phosphoribosyl-AMP cyclohydrolase (PRAMPC), EC 3.5.4.19
   H2O + 1-(5-Phosphoribosyl)-AMP -> 1-(5-Phosphoribosyl)-5-[(5-phosphoribosylamino)methylideneamino]imidazole-4-carboxamide  (cytosol)
   Genes: WP_083062816.1

5. 1-(5-phosphoribosyl)-5-[(5-phosphoribosylamino)methylideneamino)imidazole-4-carboxamide isomerase (PRMICI), EC 5.3.1.16
   1-(5-Phosphoribosyl)-5-[(5-phosphoribosylamino)methylideneamino]imidazole-4-carboxamide <-> 5-[(5-phospho-1-deoxyribulos-1-ylamino)methylideneamino]-1-(5-phosphoribosyl)imidazole-4-carboxamide  (cytosol)
   Genes: WP_083062819.1

6. Imidazole-glycerol-3-phosphate synthase (IG3PS), EC 4.1.3.-
   L-Glutamine + 5-[(5-phospho-1-deoxyribulos-1-ylamino)methylideneamino]-1-(5-phosphoribosyl)imidazole-4-carboxamide -> 5-Amino-1-(5-Phospho-D-ribosyl)imidazole-4-carboxamide + D-erythro-1-(Imidazol-4-yl)glycerol 3-phosphate + L-Glutamate + H+  (cytosol)
   Genes: WP_083062817.1

7. Imidazoleglycerol-phosphate dehydratase (IGPDH), EC 4.2.1.19
   D-erythro-1-(Imidazol-4-yl)glycerol 3-phosphate -> H2O + 3-(Imidazol-4-yl)-2-oxopropyl phosphate  (cytosol)
   Genes: WP_083062821.1

8. Histidinol-phosphate transaminase (HSTPT), EC 2.6.1.9
   L-Glutamate + 3-(Imidazol-4-yl)-2-oxopropyl phosphate -> 2-Oxoglutarate + L-Histidinol phosphate  (cytosol)
   Genes: WP_083062822.1 or WP_083063100.1 or WP_083065726.1

9. Histidinol-phosphatase (HISTP), EC 3.1.3.15
   H2O + L-Histidinol phosphate -> L-Histidinol + Phosphate  (cytosol)
   Genes: WP_083065835.1

10. Histidinol dehydrogenase (HISTD), EC 1.1.1.23
   H2O + L-Histidinol + 2 NAD+ -> 3 H+ + L-Histidine + 2 NADH  (cytosol)
   Genes: WP_083062823.1